Pathway: Pyrimidine metabolism - Rhodanobacter glycinis
KEGG pathway rgl00240
Organism: Rhodanobacter glycinis (Prokaryotes > Bacteria > other Gammaproteobacteria > Rhodanobacter)
The steps and any description are KEGG's general ones. This genome's genes are matched to them by orthology.
Class: Metabolism > Nucleotide metabolism

Pyrimidine deoxyribonucleotide biosynthesis, UDP => dTTP (module M00938, complete in this genome)
1. UDP => dUDP. dUDP + Thioredoxin disulfide + H2O <=> Thioredoxin + UDP (R02018, EC 1.17.4.1). Catalysed by ribonucleoside-diphosphate reductase alpha chain: CS053_17540, CS053_03925; ribonucleoside-diphosphate reductase beta chain: CS053_17550.
2. dUDP <=> dUTP. ATP + dUDP <=> ADP + dUTP (R02331, EC 2.7.4.6). Catalysed by nucleoside-diphosphate kinase: CS053_09785.
3. dUTP => dUMP. dUTP + H2O <=> dUMP + Diphosphate (R02100, EC 3.6.1.23). Catalysed by dUTP diphosphatase: CS053_18175.
4. dUMP => dTMP. dUMP + 5,10-Methylenetetrahydrofolate <=> Dihydrofolate + dTMP (R02101, EC 2.1.1.45). Catalysed by thymidylate synthase: CS053_04540.
5. dTMP => dTDP. ATP + dTMP <=> ADP + dTDP (R02094, EC 2.7.4.9). Catalysed by dTMP kinase: CS053_09190.
6. dTDP <=> dTTP. ATP + dTDP <=> ADP + dTTP (R02093, EC 2.7.4.6). Catalysed by nucleoside-diphosphate kinase: CS053_09785.

Pyrimidine ribonucleotide biosynthesis, UMP => UDP/UTP,CDP/CTP (module M00052, complete in this genome)
1. UMP <=> UDP. ATP + UMP <=> ADP + UDP (R00158, EC 2.7.4.22). Catalysed by uridylate kinase: CS053_13275.
2. UDP <=> UTP. ATP + UDP <=> ADP + UTP (R00156, EC 2.7.4.6). Catalysed by nucleoside-diphosphate kinase: CS053_09785.
3. UTP => CTP. ATP + UTP + Ammonia <=> ADP + Orthophosphate + CTP (R00571, EC 6.3.4.2). Catalysed by CTP synthase: CS053_11345. Alternatively: ATP + UTP + L-Glutamine + H2O <=> ADP + Orthophosphate + CTP + L-Glutamate (R00573, EC 6.3.4.2). Catalysed by CTP synthase: CS053_11345.
4. CTP <=> CDP. ATP + CDP <=> ADP + CTP (R00570, EC 2.7.4.6). Catalysed by nucleoside-diphosphate kinase: CS053_09785.

Deoxyribonucleotide biosynthesis, ADP/GDP/CDP/UDP => dATP/dGTP/dCTP/dUTP (module M00053, complete in this genome)
1. ADP => dADP. dADP + Thioredoxin disulfide + H2O <=> Thioredoxin + ADP (R02017, EC 1.17.4.1). Catalysed by ribonucleoside-diphosphate reductase alpha chain: CS053_17540, CS053_03925; ribonucleoside-diphosphate reductase beta chain: CS053_17550.
2. dADP => dATP. ATP + dADP <=> ADP + dATP (R01137, EC 2.7.4.6). Catalysed by nucleoside-diphosphate kinase: CS053_09785.
3. New starting compound: GDP => dGDP. dGDP + Thioredoxin disulfide + H2O <=> GDP + Thioredoxin (R02019, EC 1.17.4.1). Catalysed by ribonucleoside-diphosphate reductase alpha chain: CS053_17540, CS053_03925; ribonucleoside-diphosphate reductase beta chain: CS053_17550.
4. dGDP => dGTP. ATP + dGDP <=> ADP + dGTP (R01857, EC 2.7.4.6). Catalysed by nucleoside-diphosphate kinase: CS053_09785.
5. New starting compound: CDP => dCDP. dCDP + Thioredoxin disulfide + H2O <=> Thioredoxin + CDP (R02024, EC 1.17.4.1). Catalysed by ribonucleoside-diphosphate reductase alpha chain: CS053_17540, CS053_03925; ribonucleoside-diphosphate reductase beta chain: CS053_17550.
6. dCDP <=> dCTP. ATP + dCDP <=> ADP + dCTP (R02326, EC 2.7.4.6). Catalysed by nucleoside-diphosphate kinase: CS053_09785.
7. New starting compound: UDP => dUDP. Reaction R02018 (CS053_17540, CS053_03925, CS053_17550), as in step 1 of module M00938.
8. dUDP <=> dUTP. Reaction R02331 (CS053_09785), as in step 2 of module M00938.

De novo pyrimidine biosynthesis, glutamine (+ PRPP) => UMP (module M00051, partly present)
1. L-Glutamine => Carbamoyl phosphate. 2 ATP + L-Glutamine + HCO3- + H2O <=> 2 ADP + Orthophosphate + L-Glutamate + Carbamoyl phosphate (R00575, EC 6.3.5.5). Catalysed by carbamoyl-phosphate synthase large subunit: carB (CS053_09580); carbamoyl-phosphate synthase small subunit: carA (CS053_09575).
2. Carbamoyl phosphate => N-Carbamoyl-L-aspartate. Carbamoyl phosphate + L-Aspartate <=> Orthophosphate + N-Carbamoyl-L-aspartate (R01397, EC 2.1.3.2). Catalysed by aspartate carbamoyltransferase catalytic subunit: CS053_05040.
3. N-Carbamoyl-L-aspartate <=> (S)-Dihydroorotate. (S)-Dihydroorotate + H2O <=> N-Carbamoyl-L-aspartate (R01993, EC 3.5.2.3). Catalysed by dihydroorotase: pyrC (CS053_02600).
4. (S)-Dihydroorotate <=> Orotate. (S)-Dihydroorotate + Quinone <=> Orotate + Hydroquinone (R01868, EC 1.3.5.2). Catalysed by dihydroorotate dehydrogenase: CS053_08160.
5. Orotate + 5-Phospho-alpha-D-ribose 1-diphosphate <=> Orotidine 5'-phosphate. Orotidine 5'-phosphate + Diphosphate <=> Orotate + 5-Phospho-alpha-D-ribose 1-diphosphate (R01870, EC 2.4.2.10). Catalysed by orotate phosphoribosyltransferase: pyrE (CS053_18160).
6. Orotidine 5'-phosphate => UMP. Orotidine 5'-phosphate <=> UMP + CO2 (R00965, EC 4.1.1.23). Catalysed by orotidine-5'-phosphate decarboxylase: pyrF (CS053_14530).

Further reactions
* 3-Oxopropanoate => 3-Hydroxypropanoate. 3-Hydroxypropanoate + NADP+ <=> 3-Oxopropanoate + NADPH + H+ (R09289, EC 1.1.1.-). Catalysed by 3-hydroxypropanoate dehydrogenase: CS053_16830.
* Uracil => UMP. UMP + Diphosphate <=> Uracil + 5-Phospho-alpha-D-ribose 1-diphosphate (R00966, EC 2.4.2.9). Catalysed by uracil phosphoribosyltransferase: CS053_05395.
* UMP => Uridine. UMP + H2O <=> Uridine + Orthophosphate (R00963, EC 3.1.3.5). Catalysed by 5'-nucleotidase: CS053_08095; 5'/3'-nucleotidase: surE (CS053_11305).
* UMP => Uracil. UMP + H2O <=> Uracil + D-Ribose 5-phosphate (R12955, EC 3.2.2.10). Catalysed by pyrimidine/purine-5'-nucleotide nucleosidase: CS053_04510.
* dUMP => dUDP. ATP + dUMP <=> ADP + dUDP (R02098, EC 2.7.4.9). Catalysed by dTMP kinase: CS053_09190.
* dUMP => Deoxyuridine. dUMP + H2O <=> Deoxyuridine + Orthophosphate (R02102, EC 3.1.3.5). Catalysed by 5'-nucleotidase: CS053_08095; 5'/3'-nucleotidase: surE.
* Deoxyuridine => dUMP. ATP + Deoxyuridine <=> ADP + dUMP (R02099, EC 2.7.1.21). Catalysed by thymidine kinase: CS053_02505.
* dTMP => Thymidine. dTMP + H2O <=> Thymidine + Orthophosphate (R01569, EC 3.1.3.5). Catalysed by 5'-nucleotidase: CS053_08095; 5'/3'-nucleotidase: surE.
* Thymidine => dTMP. ATP + Thymidine <=> ADP + dTMP (R01567, EC 2.7.1.21). Catalysed by thymidine kinase: CS053_02505.
* dTMP => Thymine. dTMP + H2O <=> Thymine + 2-Deoxy-D-ribose 1-phosphate (R12956, EC 3.2.2.10). Catalysed by pyrimidine/purine-5'-nucleotide nucleosidase: CS053_04510.
* dTTP => dTMP. dTTP + H2O <=> dTMP + Diphosphate (R11323, EC 3.6.1.9). Catalysed by nucleoside triphosphate diphosphatase: mazG (CS053_05135).
* UTP => UMP. UTP + H2O <=> UMP + Diphosphate (R00662, EC 3.6.1.9, 3.6.1.-). Catalysed by nucleoside triphosphate diphosphatase: mazG; UTP pyrophosphatase: CS053_12750.
* CTP => CMP. CTP + H2O <=> CMP + Diphosphate (R00515, EC 3.6.1.9). Catalysed by nucleoside triphosphate diphosphatase: mazG.
* CMP => Cytosine. CMP + H2O <=> Cytosine + D-Ribose 5-phosphate (R00510, EC 3.2.2.10). Catalysed by pyrimidine/purine-5'-nucleotide nucleosidase: CS053_04510.
* CMP => Cytidine. CMP + H2O <=> Cytidine + Orthophosphate (R00511, EC 3.1.3.5). Catalysed by 5'-nucleotidase: CS053_08095; 5'/3'-nucleotidase: surE.
* CMP <=> CDP. ATP + CMP <=> ADP + CDP (R00512, EC 2.7.4.25). Catalysed by CMP/dCMP kinase: CS053_09610.
* dCMP => Deoxycytidine. dCMP + H2O <=> Deoxycytidine + Orthophosphate (R01664, EC 3.1.3.5). Catalysed by 5'-nucleotidase: CS053_08095; 5'/3'-nucleotidase: surE.
* dCMP <=> dCDP. ATP + dCMP <=> ADP + dCDP (R01665, EC 2.7.4.25). Catalysed by CMP/dCMP kinase: CS053_09610.
* 2'-Deoxy-5-hydroxymethylcytidine-5'-diphosphate => 2'-Deoxy-5-hydroxymethylcytidine-5'-triphosphate. 2'-Deoxy-5-hydroxymethylcytidine-5'-diphosphate + ATP <=> 2'-Deoxy-5-hydroxymethylcytidine-5'-triphosphate + ADP (R00139, EC 2.7.4.6). Catalysed by nucleoside-diphosphate kinase: CS053_09785.
* Deoxycytidine => Deoxyuridine. Deoxycytidine + H2O <=> Deoxyuridine + Ammonia (R02485, EC 3.5.4.5). Catalysed by cytidine deaminase: cdd (CS053_13880).
* dCTP => dUTP. dCTP + H2O <=> dUTP + Ammonia (R02325, EC 3.5.4.13). Catalysed by dCTP deaminase: CS053_12410.
* Cytidine => Uridine. Cytidine + H2O <=> Uridine + Ammonia (R01878, EC 3.5.4.5). Catalysed by cytidine deaminase: cdd.
* 2',3'-Cyclic UMP => 3'-UMP. 2',3'-Cyclic UMP + H2O <=> 3'-UMP (R03538, EC 3.1.4.16). Catalysed by 2',3'-cyclic-nucleotide 2'-phosphodiesterase / 3'-nucleotidase: CS053_17855.
* 3'-UMP => Uridine. 3'-UMP + H2O <=> Uridine + Orthophosphate (R01877, EC 3.1.3.6). Catalysed by 2',3'-cyclic-nucleotide 2'-phosphodiesterase / 3'-nucleotidase: CS053_17855; 5'/3'-nucleotidase: surE.
* 2',3'-Cyclic CMP => 3'-CMP. 2',3'-Cyclic CMP + H2O <=> 3'-CMP (R03929, EC 3.1.4.16). Catalysed by 2',3'-cyclic-nucleotide 2'-phosphodiesterase / 3'-nucleotidase: CS053_17855.
* 3'-CMP => Cytidine. 3'-CMP + H2O <=> Cytidine + Orthophosphate (R02370, EC 3.1.3.6). Catalysed by 2',3'-cyclic-nucleotide 2'-phosphodiesterase / 3'-nucleotidase: CS053_17855; 5'/3'-nucleotidase: surE.

Compounds on the reference map, across all species
UDP; DNA; RNA; CMP; CTP; L-Glutamine; UTP; Urea; beta-Alanine; UMP; Uracil; CDP; 5-Phospho-alpha-D-ribose 1-diphosphate; Carbamoyl phosphate; Thymine; Thymidine; 3-Oxopropanoate; dCMP; Orotate; Uridine; (S)-Dihydroorotate; dTDP; dTMP; dUMP; Cytosine; Malonate; 5,6-Dihydrouracil; N-Carbamoyl-L-aspartate; dCTP; dTTP; dUTP; Cytidine; Deoxyuridine; 2-Deoxy-D-ribose 1-phosphate; dCDP; Barbiturate; Deoxycytidine; 3',5'-Cyclic CMP; 3-Hydroxypropanoate; Orotidine 5'-phosphate; Pseudouridine 5'-phosphate; (R)-3-Amino-2-methylpropanoate; dUDP; 3'-UMP; Carbamate; Pseudouridine; Methylmalonate; 2',3'-Cyclic CMP; 2',3'-Cyclic UMP; 5-Methylcytosine; 3-Ureidopropionate; 5-Hydroxymethyldeoxycytidylate; 5-Methylbarbiturate; 3'-CMP; P1,P4-Bis(5'-uridyl) tetraphosphate; 2'-Deoxy-5-hydroxymethylcytidine-5'-diphosphate; 2'-Deoxy-5-hydroxymethylcytidine-5'-triphosphate; 3-Oxo-3-ureidopropanoate; (Z)-3-Ureidoacrylate peracid; (Z)-3-Peroxyaminoacrylate; Aminoacrylate; Ureidoacrylate; 3-Oxo-3-ureidoisobutyrate; (R)-5,6-Dihydrothymine; (R)-3-Ureidoisobutyrate; 3',5'-Cyclic UMP

Modules complete in this genome
* Pyrimidine ribonucleotide biosynthesis, UMP => UDP/UTP,CDP/CTP (M00052)
* Deoxyribonucleotide biosynthesis, ADP/GDP/CDP/UDP => dATP/dGTP/dCTP/dUTP (M00053)
* Pyrimidine deoxyribonucleotide biosynthesis, UDP => dTTP (M00938)

Related pathways
* Pentose phosphate pathway; Arginine biosynthesis; Alanine, aspartate and glutamate metabolism; Valine, leucine and isoleucine degradation; beta-Alanine metabolism
